(R)-pantothenate biosynthesis in Petrimonas mucosa

Class: Cofactor biosynthesis. Proteins placed by automatic annotation (unreviewed entries).

Sub-pathway: (R)-pantoate from 3-methyl-2-oxobutanoate
Step 1 of 2: 3-methyl-2-oxobutanoate hydroxymethyltransferase (EC 2.1.2.11). Genes: panB (ING2E5A_0660, A0A1G4G4M1)
  (6R)-5,10-methylene-5,6,7,8-tetrahydrofolate + 3-methyl-2-oxobutanoate + H2O = 2-dehydropantoate + (6S)-5,6,7,8-tetrahydrofolate [RHEA:11824]

Sub-pathway: beta-alanine from L-aspartate
Step 1 of 1: aspartate 1-decarboxylase (EC 4.1.1.11). Genes: panD (ING2E5A_0658, A0A1G4G4T7)
  L-aspartate + H(+) = beta-alanine + CO2 [RHEA:19497]

Sub-pathway: (R)-pantothenate from (R)-pantoate and beta-alanine
Step 1 of 1: pantoate--beta-alanine ligase (AMP-forming) (EC 6.3.2.1). Genes: panC (ING2E5A_0659, A0A1G4G4W0)
  (R)-pantoate + beta-alanine + ATP = (R)-pantothenate + AMP + diphosphate + H(+) [RHEA:10912]
